Organism: Rugamonas rubra. Proteins placed by automatic annotation (unreviewed entries).

Other members. Genes: SAMN02982985_02804 (A0A1I4N6S1)

Pathway: purine nucleoside salvage (purine metabolism) in Rugamonas rubra.
